Fatty acid metabolism in Leptobrachium leishanense

Class: Lipid metabolism. Proteins placed by automatic annotation (unreviewed entries).

Member: palmitoyl-CoA hydrolase (EC 3.1.2.2). Genes: ACOT11 (A0A8C5R6N2)
  hexadecanoyl-CoA + H2O = hexadecanoate + CoA + H(+) [RHEA:16645]
  tetradecanoyl-CoA + H2O = tetradecanoate + CoA + H(+) [RHEA:40119]
  dodecanoyl-CoA + H2O = dodecanoate + CoA + H(+) [RHEA:30135]
  butanoyl-CoA + H2O = butanoate + CoA + H(+) [RHEA:40111]
Member. Genes: ACOT12 (A0A8C5LSE3)
  butanoyl-CoA + H2O = butanoate + CoA + H(+) [RHEA:40111]
Member: acetyl-CoA hydrolase (EC 3.1.2.1). Genes: ACOT12 (A0A8C5LSJ3)
  butanoyl-CoA + H2O = butanoate + CoA + H(+) [RHEA:40111]
  hexanoyl-CoA + H2O = hexanoate + CoA + H(+) [RHEA:40115]
  acetyl-CoA + H2O = acetate + CoA + H(+) [RHEA:20289]
Other members. Genes: ENSLLEG00000029985.1 (A0A8C5R6U8)
